Organism: Solemya velesiana gill symbiont. Proteins placed by automatic annotation (unreviewed entries).

Sub-pathway: CDP-diacylglycerol from sn-glycerol 3-phosphate
Step 3 of 3: phosphatidate cytidylyltransferase (EC 2.7.7.41). Genes: BOW51_04005 (A0A1T2KW43)
  a 1,2-diacyl-sn-glycero-3-phosphate + CTP + H(+) = a CDP-1,2-diacyl-sn-glycerol + diphosphate [RHEA:16229]

Pathway: CDP-diacylglycerol biosynthesis (phospholipid metabolism) in Solemya velesiana gill symbiont.
